Corynebacterium-Pseudopelargi (paromita98/RECONSTRUCTION-OF-GENOME-SCALE-METABOLIC-MODEL): D-galactose degradation I (Leloir pathway)
Organism: Corynebacterium pseudopelargi
14 reactions and 2 genes.

- UDP-glucose ⇌ UDP-galactose in the cytosol. UDPglucose 4-epimerase (EC 5.1.3.2), encoded by NZ_CP033898_1_1038029_1037088.
- UDP-glucose + D-Galactose 1-phosphate ⇌ Glucose-1-phosphate + UDP-galactose in the cytosol. UDPglucose:alpha-D-galactose-1-phosphate uridylyltransferase (EC 2.7.7.12), no gene assigned.
- Glucose-1-phosphate ⇌ D-glucose-6-phosphate in the cytosol. alpha-D-Glucose 1-phosphate 1,6-phosphomutase (EC 5.4.2.2, 2.7.5.1), encoded by NZ_CP033898_1_1819959_1818619.
- Glucose-1-phosphate ⇌ beta-D-Glucose 6-phosphate in the cytosol. alpha-D-glucose 1,6-phosphomutase (EC 5.4.2.2, 2.7.5.1), encoded by NZ_CP033898_1_1819959_1818619.
- UDP-N-acetylglucosamine ⇌ UDP-N-acetyl-D-galactosamine in the cytosol. UDP-N-acetyl-D-glucosamine 4-epimerase (EC 5.1.3.2), encoded by NZ_CP033898_1_1038029_1037088.
- Ribose 1-phosphate ⇌ ribose-5-phosphate in the cytosol. D-Ribose 1,5-phosphomutase (EC 5.4.2.2, 2.7.5.1), encoded by NZ_CP033898_1_1819959_1818619.
- D-Glucose ⇌ beta-D-Glucose in the cytosol. D-glucose 1-epimerase (EC 5.1.3.3), no gene assigned.
- dTDPglucose ⇌ dTDP-galactose in the cytosol. dTDPglucose 4-epimerase (EC 5.1.3.2), encoded by NZ_CP033898_1_1038029_1037088.
- alpha-D-Hexose 1-phosphate ⇌ alpha-D-Hexose 6-phosphate in the cytosol. alpha-D-Hexose 1-phosphate 1,6-phosphomutase (EC 5.4.2.2, 2.7.5.1), encoded by NZ_CP033898_1_1819959_1818619.
- beta D-Galactose ⇌ Galactose in the cytosol. aldose-1-epimerase (EC 5.1.3.3), no gene assigned.
- ATP + Galactose → H+ + ADP + D-Galactose 1-phosphate in the cytosol. ATP:D-galactose 1-phosphotransferase (EC 2.7.1.6), no gene assigned.
- Ribose 1-phosphate ⇌ alpha-D-Ribose 5-phosphate in the cytosol. D-Ribose 1,5-phosphomutase (EC 5.4.2.2, 2.7.5.1), encoded by NZ_CP033898_1_1819959_1818619.
- ATP + beta D-Galactose → H+ + ADP + D-Galactose 1-phosphate in the cytosol. ATP:D-galactose 1-phosphotransferase (EC 2.7.1.6), no gene assigned.
- ATP + alpha-D-Galactose → H+ + ADP + D-Galactose 1-phosphate in the cytosol. ATP:D-galactose 1-phosphotransferase (EC 2.7.1.6), no gene assigned.

Genes: NZ_CP033898_1_1038029_1037088, NZ_CP033898_1_1819959_1818619